Fructose and mannose metabolism in unclassified Clostridiales 5 (metagenomic species pangenome msp_0976)
Subsystem of Gut microbiome atlas model msp_0976, a genome-scale metabolic model of unclassified Clostridiales 5 (metagenomic species pangenome msp_0976). It holds 6 reactions.
The model file names no subsystems; reactions are grouped by the subsystem or pathway that their identifiers have in BiGG, VMH, KEGG or MetaCyc, so a group may be only a fragment of its pathway.

- NADPH + D-Glucose + H+ -> NADP + Sorbitol in the cytosol. alpha-D-Glucose:NADP+ 1-oxidoreductase (EC 1.1.1.21), no gene assigned.
- NAD + Sorbitol <-> NADH + H+ + D-Fructose in the cytosol. D-Glucitol:NAD+ 2-oxidoreductase (EC 1.1.1.14, 1.1.1.15), no gene assigned.
- D-fructose-1-phosphate -> Glycerone-phosphate + D-Glyceraldehyde in the cytosol. D-Fructose 1-phosphate D-glyceraldehyde-3-phosphate-lyase (EC 4.1.2.13), no gene assigned.
- ATP + L-Rhamnulose <-> ADP + L-Rhamnulose 1-phosphate in the cytosol. ATP:L-rhamnulose 1-phosphotransferase (EC 2.7.1.5), no gene assigned.
- NADPH + H+ + L-Sorbose 1P -> NADP + Sorbitol 6-phosphate in the cytosol. rxn02313 (EC 1.1.1.-), no gene assigned.
- NAD + Sorbitol 6-phosphate <-> NADH + H+ + D-fructose-6-phosphate in the cytosol. D-sorbitol-6-phosphate:NAD 2-oxidoreductase (EC 1.1.1.140), no gene assigned.